Organism: Punica granatum
Source: MapMan bin assignment (PLAZA 5.0)

Component CSN1 (1):
PGR042G2189

Component CSN2 (1):
PGR102G1130

Component CSN3 (1):
PGR142G2348

Component CSN4 (1):
PGR031G3751

Component CSN5 (1):
PGR142G1061

Component CSN6 (1):
PGR031G3775

Component CSN7 (1):
PGR042G3195

Component CSN8 (1):
PGR042G3064

MapMan bin: Protein homeostasis > ubiquitin-proteasome system > ubiquitin-fold protein deconjugation > RUB deconjugation > COP9 signalosome complex
Identifier: 19.2.3.3.1
Parent bin: Protein homeostasis > ubiquitin-proteasome system > ubiquitin-fold protein deconjugation > RUB deconjugation
Child terms with annotated genes: Protein homeostasis > ubiquitin-proteasome system > ubiquitin-fold protein deconjugation > RUB deconjugation > COP9 signalosome complex > component CSN1 (1); Protein homeostasis > ubiquitin-proteasome system > ubiquitin-fold protein deconjugation > RUB deconjugation > COP9 signalosome complex > component CSN2 (1); Protein homeostasis > ubiquitin-proteasome system > ubiquitin-fold protein deconjugation > RUB deconjugation > COP9 signalosome complex > component CSN3 (1); Protein homeostasis > ubiquitin-proteasome system > ubiquitin-fold protein deconjugation > RUB deconjugation > COP9 signalosome complex > component CSN4 (1); Protein homeostasis > ubiquitin-proteasome system > ubiquitin-fold protein deconjugation > RUB deconjugation > COP9 signalosome complex > component CSN5 (1); Protein homeostasis > ubiquitin-proteasome system > ubiquitin-fold protein deconjugation > RUB deconjugation > COP9 signalosome complex > component CSN6 (1); Protein homeostasis > ubiquitin-proteasome system > ubiquitin-fold protein deconjugation > RUB deconjugation > COP9 signalosome complex > component CSN7 (1); Protein homeostasis > ubiquitin-proteasome system > ubiquitin-fold protein deconjugation > RUB deconjugation > COP9 signalosome complex > component CSN8 (1)
